TLE1: predicted functional interactions
Reactome functional interaction network. Organism: Homo sapiens.

TLE1 has a predicted functional interaction (classifier score) with ATF2 (0.91), ATF3 (0.91), CBFA2T3 (0.89), DUSP1 (0.91), EED (0.92), EGR1 (0.91), ELK3 (0.93), EN1 (0.91), EN2 (0.91), ETV4 (0.89), EZH2 (0.93), FOS (0.91), FOXG1 (0.96), FOXI1 (0.91), HES4 (0.91), HESX1 (0.91), HMGB1 (0.91), MEIS2 (0.91), NFIC (0.91), NFIX (0.91), NKX2-5 (0.91), NONO (0.91), PAX8 (0.89), RBBP4 (0.92), RIPPLY1 (0.91), RUNX1 (0.91), RUNX2 (0.96), RUNX3 (0.91), SIX3 (0.91), SIX6 (0.95), SSX1 (0.88), TBX20 (0.91), TLE2 (0.96), TLE3 (0.93), TLE4 (0.96).